Metabolic network rhea_KORCO of Korarchaeum cryptofilum (strain OPF8): one group of reactions.

- glutaminase: L-glutamine + H2O <=> NH4(+) + L-glutamate [generic compartment 1]. Genes: pdxT
- dCTP deaminase: H(+) + dCTP + H2O <=> dUTP + NH4(+) [generic compartment 1]. Genes: dcd
- GTP cyclohydrolase IV: GTP + H2O <=> diphosphate + 7,8-dihydroneopterin 2',3'-cyclic phosphate + H(+) + formate [generic compartment 1]. Genes: mptA

Group: Hydrolases: acting on carbon-nitrogen bonds, other than peptide bonds (EC 3.5)
